EMBL GEMs Alkaliflexus imshenetskii DSM 15055 Z 7010: Butanoate metabolism
Organism: Alkaliflexus imshenetskii DSM 15055 Z 7010
3 reactions and 2 genes.
The model file names no subsystems; reactions are grouped by the subsystem or pathway that their identifiers have in BiGG, VMH, KEGG or MetaCyc, so a group may be only a fragment of its pathway.

reaction | equation | compartment | EC | gene rule | PMID
Butyrate kinase | ATP + Butyrate (n-C4:0) => ADP + Butanoyl phosphate | cytosol | 2.7.2.7 | WP_084555931.1 | -
Phosphate butyryltransferase | Butanoyl-CoA + Phosphate <=> CoA + Butanoyl phosphate | cytosol | 2.3.1.19 | WP_044118043.1 | -
HCO3 equilibration reaction | CO2 + H2O <=> H+ + Bicarbonate | cytosol | 4.2.1.1 | none (spontaneous) | -

Genes: WP_084555931.1, WP_044118043.1